EMBL GEMs Streptomyces viridochromogenes DSM 40736: Cysteine Metabolism
Organism: Streptomyces viridochromogenes DSM 40736
11 reactions and 18 genes.
The model file names no subsystems; reactions are grouped by the subsystem or pathway that their identifiers have in BiGG, VMH, KEGG or MetaCyc, so a group may be only a fragment of its pathway.

reaction | equation | compartment | EC | gene rule | PMID
AMPTASECG: Alanyl aminopeptidase (cys-gly) | Cys-Gly + H2O => L-Cysteine + Glycine | cytosol | 3.4.13.18 | WP_003989717.1 or WP_003990281.1 | -
AHSERL4: Cysteine synthase  Thiosulfate | O-Acetyl-L-serine + Reduced thioredoxin + Thiosulfate <=> Acetate + L-Cysteine + H+ + Sulfite + Oxidized thioredoxin | cytosol | 2.5.1.47, 2.5.1.49, 4.2.99.8 | WP_003988581.1 | -
CYSDS: Cysteine Desulfhydrase | L-Cysteine + H2O => Hydrogen sulfide + Ammonium + Pyruvate | cytosol | 4.4.1.8 | WP_003988755.1 or WP_003989412.1 | -
CYSS: Cysteine synthase | O-Acetyl-L-serine + Hydrogen sulfide => Acetate + L-Cysteine + H+ | cytosol | 2.5.1.65 | WP_003988267.1 or WP_003988581.1 or WP_003990551.1 or WP_003993660.1 or WP_003995199.1 or WP_039934266.1 | -
CYSS_2: Cysteine synthase | O-Acetyl-L-serine + Hydrogen sulfide => Acetate + L-Cysteine | cytosol | 2.5.1.47, 2.5.1.65 | WP_003988581.1 | -
SADT2: Sulfate adenyltransferase | ATP + GTP + H2O + Sulfate => Adenosine 5'-phosphosulfate + GDP + Phosphate + Diphosphate | cytosol | 2.7.7.4 | WP_003992342.1 or (WP_003993838.1 and WP_003993839.1) | -
ADSK: Adenylyl-sulfate kinase | Adenosine 5'-phosphosulfate + ATP => ADP + H+ + 3'-Phosphoadenylyl sulfate | cytosol | 2.7.1.25 | WP_039935544.1 or (WP_003993838.1 and WP_003993839.1) | -
PAPSR: Phosphoadenylyl-sulfate reductase (thioredoxin) | 3'-Phosphoadenylyl sulfate + Reduced thioredoxin => 2 H+ + Adenosine 3',5'-bisphosphate + Sulfite + Oxidized thioredoxin | cytosol | 1.8.4.8 | WP_003993042.1 or WP_003993841.1 or WP_003994648.1 | -
BPNT: 3',5'-bisphosphate nucleotidase | H2O + Adenosine 3',5'-bisphosphate => AMP + Phosphate | cytosol | 3.1.3.7 | - | -
SCYSSL: S-sulfo-L-cysteine sulfite lyase | 2 Reduced glutathione + S-Sulfo-L-cysteine => L-Cysteine + Oxidized glutathione + H+ + Sulfite | cytosol | - | - | -
SERAT: Serine O-acetyltransferase | Acetyl-CoA + L-Serine <=> O-Acetyl-L-serine + CoA | cytosol | 2.3.1.30 | WP_003989431.1 | -